A KEGG organism pathway
Organism: Lacipirellula limnantheis (Prokaryotes > Bacteria > Planctomycetota > Lacipirellula)
Derived from the reference map by orthology, which does not show that the pathway is active here.

## Reactions
L-Aspartate => 4-Phospho-L-aspartate. ATP + L-Aspartate <=> ADP + 4-Phospho-L-aspartate (R00480, EC 2.7.2.4). Catalysed by aspartate kinase: lysC (I41_12630).
Sulfate => Adenylyl sulfate. ATP + Sulfate <=> Diphosphate + Adenylyl sulfate (R00529, EC 2.7.7.4). Catalysed by bifunctional enzyme CysN/CysC: cysNC (I41_02700); sulfate adenylyltransferase subunit 2: cysD (I41_02710); sulfate adenylyltransferase: sat (I41_15280).
Pyruvate + L-Aspartate 4-semialdehyde => (2S,4S)-4-Hydroxy-2,3,4,5-tetrahydrodipicolinate. L-Aspartate 4-semialdehyde + Pyruvate <=> (2S,4S)-4-Hydroxy-2,3,4,5-tetrahydrodipicolinate + H2O (R10147, EC 4.3.3.7). Catalysed by 4-hydroxy-tetrahydrodipicolinate synthase: dapA_1 (I41_07690), dapA_2 (I41_29330).
(2S,4S)-4-Hydroxy-2,3,4,5-tetrahydrodipicolinate => 2,3,4,5-Tetrahydrodipicolinate. 2,3,4,5-Tetrahydrodipicolinate + NAD+ + H2O <=> (2S,4S)-4-Hydroxy-2,3,4,5-tetrahydrodipicolinate + NADH + H+ (R04198, EC 1.17.1.8). Catalysed by 4-hydroxy-tetrahydrodipicolinate reductase: dapB (I41_40550).
(2S,4S)-4-Hydroxy-2,3,4,5-tetrahydrodipicolinate => 2,3,4,5-Tetrahydrodipicolinate. 2,3,4,5-Tetrahydrodipicolinate + NADP+ + H2O <=> (2S,4S)-4-Hydroxy-2,3,4,5-tetrahydrodipicolinate + NADPH + H+ (R04199, EC 1.17.1.8). Catalysed by 4-hydroxy-tetrahydrodipicolinate reductase: dapB.

## Other genes on the map
asd (I41_40800): Aspartate-semialdehyde dehydrogenase [K00133; EC 1.2.1.11]

Name of this pathway: Monobactam biosynthesis - Lacipirellula limnantheis
KEGG pathway llh00261
Class: Metabolism > Biosynthesis of other secondary metabolites
